EMBL GEMs Bacillus korlensis NBRC 107688: Carbohydrates and related molecules
Organism: Bacillus korlensis NBRC 107688
17 reactions and 16 genes.
The model file names no subsystems; reactions are grouped by the subsystem or pathway that their identifiers have in BiGG, VMH, KEGG or MetaCyc, so a group may be only a fragment of its pathway.

1. Aldehyde dehydrogenase  propanal  NAD (ALDD3)
   H2O + NAD+ + Propanal => 2 H+ + NADH + Propionate (n-C3:0)  (cytosol)
   Genes: WP_066048234.1 or WP_066048439.1

2. Aldehyde dehydrogenase  aminoacetaldehyde  NAD (ALDD31_1)
   H2O + NAD+ + Aminoacetaldehyde => Glycine + H+ + NADH  (cytosol)
   Genes: WP_066048234.1 or WP_066048439.1

3. Aldehyde dehydrogenase  hexanal  NAD (ALDD6), EC 1.2.1.3, 1.2.1.36, 1.2.1.48
   H2O + NAD+ + Hexanal => 2 H+ + Hexanoate (n-C6:0) + NADH  (cytosol)
   Genes: WP_066048234.1 or WP_066048439.1

4. Arabinose reductase (ARABRr), EC 1.1.1.2, 1.1.1.21
   L-Arabinose + H+ + NADPH <=> NADP+ + L Arabinitol  (cytosol)
   Genes: WP_066059586.1

5. Beta glucosidase  cellobiose (BG_CELLB), EC 3.2.1.21, 3.2.1.74
   H2O + Cellobiose => 2 D-Glucose  (extracellular space)
   Genes: WP_066059372.1

6. Beta glucosidase  methyl alpha D glucoside (BG_MADG), EC 3.2.1.21
   H2O + Alpha Methyl D glucoside => D-Glucose + Methanol  (extracellular space)
   Genes: WP_066059372.1

7. Beta glucosidase (BG_MBDG), EC 3.2.1.21
   H2O + Beta Methylglucoside => D-Glucose + Methanol  (extracellular space)
   Genes: WP_066059372.1

8. FORAMD, EC 3.5.1.49
   H2O + Formamide => Formate + Ammonium  (cytosol)

9. Glucarate dehydratase (GLCRD_1), EC 4.2.1.40
   D-Glucarate => H2O + 5 Dehydro 4 deoxy D glucarate  (cytosol)
   Genes: WP_066048434.1

10. 5 dehydro 4 deoxyglucarate aldolase (GLCRAL_1), EC 4.1.2.20
   5 Dehydro 4 deoxy D glucarate => Pyruvate + 2 Hydroxy 3 oxopropanoate  (cytosol)

11. 2 hydroxy 3 oxopropionate reductase  NAD (HOXPRx), EC 1.1.1, 1.1.1.60
   (R)-Glycerate + NAD+ <=> H+ + NADH + 2 Hydroxy 3 oxopropanoate  (cytosol)
   Genes: WP_066058097.1

12. Gluconokinase (GNKr), EC 2.7.1.12
   ATP + D Gluconate => 6-Phospho-D-gluconate + ADP + H+  (cytosol)
   Genes: WP_066054173.1

13. Alpha N arabinofuranosidase (LAAF)
   3 H2O + Alpha L Arabinan => 3 L-Arabinose  (extracellular space)
   Genes: WP_066054357.1 or WP_066054361.1

14. Maltodextrin glucosidase  dextrin (MLTG6)
   2 H2O + Dextrin => 2 D-Glucose  (cytosol)
   Genes: WP_066057080.1

15. B phosphoglucomutase (PGMT_B), EC 5.4.2.6
   Beta D glucose 6 phosphate <=> Beta D Glucose 1 phosphate  (cytosol)
   Genes: WP_066057157.1

16. Salicin 6 phosphate glucohydrolase (S6PG), EC 3.2.1.86
   H2O + Salicin 6-phosphate => D-Glucose 6-phosphate + 2 Hydroxymethyl phenol  (cytosol)
   Genes: WP_066053925.1 or WP_066055052.1

17. Succinate dehydrogenase (SUCD5_BS)
   FADH2 [cytosol] + 2 H+ [extracellular space] + Menaquinone 7 [cytosol] => FAD [cytosol] + 2 H+ [cytosol] + Menaquinol 7 [cytosol]
   Genes: WP_066050241.1 and WP_066050242.1 and WP_066050245.1